Pten
Organism: Rattus norvegicus (translated from human by orthology)
Evidence: text mining, prediction, high-throughput screens or automatic expansion of pathway diagrams; not curated as such by hand
Identifier: A0A8I6AU71

Text-mined or predicted regulation:
Csnk1d (Casein kinase I isoform delta) acts on Pten [REACH; PMID 18262492]
Csnk1e acts on Pten [REACH; PMID 18262492]
Lep (Leptin) acts on Pten [REACH, RLIMS-P, Sparser; PMID 19208634]
Lipg (Endothelial lipase) acts on Pten [REACH; PMID 29234703]
Mtor acts on Pten [REACH; PMID 33039560]
Ptgs2 (Prostaglandin G/H synthase 2) acts on Pten [REACH; PMID 20854947]
Ptp4a2 (Protein tyrosine phosphatase type IVA 2) acts on Pten [REACH; PMID 32788364]
A0A8I5ZRK0 induces transcription of Pten [ExTRI; PMID 18055759, 20956939, 21637289, 22700976, 22810004, 23125220, 23287862, 24141770]
A6HC66 induces transcription of Pten [ExTRI; PMID 18340011, 19648120]
A6JNM5 induces transcription of Pten [ExTRI; PMID 19339266, 21229291]
Apex1 (DNA repair nuclease/redox regulator APEX1) induces transcription of Pten [ExTRI; PMID 17479230, 18324520]
A6IUK8 induces transcription of Pten [ExTRI; PMID 19173293]
A6K0R2 induces transcription of Pten [ExTRI; PMID 22934838]
A6KC47 induces transcription of Pten [GEREDB, PAZAR, DoRothEA confidence D; PMID 20089040]
Epas1 induces transcription of Pten [ExTRI; PMID 19483472]
Gli2 represses transcription of Pten [TFactS, DoRothEA confidence D; PMID 14691458]
Grhl3 induces transcription of Pten [ExTRI; PMID 23264848]
Hnf4a induces transcription of Pten [ExTRI, PAZAR, DoRothEA confidence D; PMID 11402061]
Id1 (DNA-binding protein inhibitor ID-1) induces transcription of Pten [ExTRI; PMID 19079342]
Kat7 (Histone acetyltransferase KAT7) induces transcription of Pten [ExTRI; PMID 17330857]
Myt1 induces transcription of Pten [ExTRI; PMID 24828497]
Nfatc1 induces transcription of Pten [ExTRI, ReMap, DoRothEA confidence D; PMID 21148296]
Nfatc4 (Nuclear factor of activated T-cells, cytoplasmic 4) induces transcription of Pten [ExTRI; PMID 21148296]
Runx1 induces transcription of Pten [ExTRI; PMID 22934838]
Tbx3 (T-box transcription factor TBX3) represses transcription of Pten [ExTRI; PMID 23082988]
Tp63 (Tumor protein 63) induces transcription of Pten [ExTRI; PMID 21637289]
Tsc22d1 (TSC22 domain family protein 1) induces transcription of Pten [ExTRI; PMID 19648120]
Transcription factors without a cited paper, each regulates transcription of Pten: E2f4, Ets1, Fos, Foxa1, Foxp1, Prdm14, Tfap2c [PAZAR, DoRothEA confidence D]; Jund, Taf1, Zeb1 [ENCODE-proximal]; Nr4a1, Tbp [ReMap, DoRothEA confidence D]; Tal1 [ARACNe-GTEx, PAZAR, DoRothEA confidence D]